Organism: Solanum lycopersicum
Source: MapMan bin assignment (MapMan store resource 539)

Genes assigned to this bin (1):
- LOC101246562 (dnaJ protein ERDJ3B)

MapMan bin: Protein homeostasis > protein quality control > ER Quality Control (ERQC) machinery > BiP chaperone system > ERdj3B-BiP-SDF2 chaperone complex > co-chaperone component ERdj3b
Identifier: 19.1.1.2.1.2
Parent bin: Protein homeostasis > protein quality control > ER Quality Control (ERQC) machinery > BiP chaperone system > ERdj3B-BiP-SDF2 chaperone complex
